Pathway: Propanoate metabolism - Rickettsia conorii
KEGG pathway rco00640
Organism: Rickettsia conorii (Prokaryotes > Bacteria > Alphaproteobacteria > Rickettsia)
Derived from the reference map by orthology, which does not show that the pathway is active here.
Class: Metabolism > Carbohydrate metabolism

## Reactions
- Propanoyl-CoA => (S)-Methylmalonyl-CoA. ATP + Propanoyl-CoA + HCO3- <=> ADP + Orthophosphate + (S)-Methylmalonyl-CoA (R01859, EC 6.4.1.3). Catalysed by propionyl-CoA carboxylase alpha subunit: pccA (RC0959); propionyl-CoA carboxylase beta subunit: pccB (RC0960).
- Propanoyl phosphate <=> Propanoyl-CoA. Propanoyl-CoA + Orthophosphate <=> Propanoyl phosphate + CoA (R00921, EC 2.3.1.8). Catalysed by phosphate acetyltransferase: RC0147.
- Enzyme N6-(dihydrolipoyl)lysine => Enzyme N6-(lipoyl)lysine. Enzyme N6-(dihydrolipoyl)lysine + NAD+ <=> Enzyme N6-(lipoyl)lysine + NADH + H+ (R07618, EC 1.8.1.4). Catalysed by dihydrolipoyl dehydrogenase: pdhD (RC0693), pdhD (RC1239).
- Propanoate <=> Propanoyl phosphate. ATP + Propanoate <=> ADP + Propanoyl phosphate (R01353, EC 2.7.2.1). Catalysed by acetate kinase: RC0148, RC0149, RC0150.
- Succinate <=> Succinyl-CoA. ATP + Succinate + CoA <=> ADP + Orthophosphate + Succinyl-CoA (R00405, EC 6.2.1.5). Catalysed by succinyl-CoA synthetase alpha subunit: sucD (RC0598); succinyl-CoA synthetase beta subunit: sucC (RC0599).
